A KEGG organism pathway
Organism: Methylophaga thalassica (Prokaryotes > Bacteria > other Gammaproteobacteria > Methylophaga)
Genes are placed on KEGG's reference pathway by orthology. The organism may not use every step.

Reactions:
- Phenylpyruvate <=> L-Phenylalanine. L-Phenylalanine + 2-Oxoglutarate <=> Phenylpyruvate + L-Glutamate (R00694, EC 2.6.1.1, 2.6.1.9). Catalysed by aspartate aminotransferase: VSX76_07395; histidinol-phosphate aminotransferase: hisC (VSX76_06695), hisC (VSX76_15235).
- Phenylpyruvate <=> 2-Hydroxy-3-phenylpropenoate (R01378, EC 5.3.2.1). Catalysed by phenylpyruvate tautomerase: VSX76_11770.
- D-Phenylalanine <=> Phenylpyruvate. D-Phenylalanine + 2-Oxoglutarate <=> Phenylpyruvate + D-Glutamate (R01582, EC 2.6.1.21). Catalysed by D-alanine transaminase: dat (VSX76_12965).
- Phenethylamine <=> Phenylacetaldehyde. Phenethylamine + Oxygen + H2O <=> Phenylacetaldehyde + Ammonia + Hydrogen peroxide (R02613, EC 1.4.3.21). Catalysed by primary-amine oxidase: VSX76_11625.

This pathway is Phenylalanine metabolism - Methylophaga thalassica.
KEGG pathway mtha00360
Class: Metabolism > Amino acid metabolism
